# Chloroalkane and chloroalkene degradation - Xylophilus sp. GOD-11R
KEGG pathway xyg00625
Organism: Xylophilus sp. GOD-11R (Prokaryotes > Bacteria > Betaproteobacteria > Xylophilus)
Derived from the reference map by orthology, which does not show that the pathway is active here.
Class: Metabolism > Xenobiotics biodegradation and metabolism

## Reactions
* Chloroacetaldehyde => Chloroacetic acid. Chloroacetaldehyde + NAD+ + H2O <=> Chloroacetic acid + NADH + H+ (R05286, EC 1.2.1.3). Catalysed by aldehyde dehydrogenase (NAD+): R9X41_06545.
* Chloroacetic acid => Glycolate. Chloroacetic acid + H2O <=> Glycolate + Hydrochloric acid (R05287, EC 3.8.1.2, 3.8.1.3). Catalysed by 2-haloacid dehalogenase: R9X41_09970; haloacetate dehalogenase: R9X41_06600, R9X41_11240.
* trans-3-Chloro-2-propene-1-ol => trans-3-Chloroallyl aldehyde. trans-3-Chloro-2-propene-1-ol + NAD+ <=> trans-3-Chloroallyl aldehyde + NADH + H+ (R05233, EC 1.1.1.1). Catalysed by S-(hydroxymethyl)glutathione dehydrogenase / alcohol dehydrogenase: R9X41_07695.
* trans-3-Chloroallyl aldehyde => trans-3-Chloroacrylic acid. trans-3-Chloroallyl aldehyde + H2O <=> trans-3-Chloroacrylic acid + 2 H+ (R05237, EC 1.2.1.3). Catalysed by aldehyde dehydrogenase (NAD+): R9X41_06545.
* cis-3-Chloro-2-propene-1-ol => cis-3-Chloroallyl aldehyde. cis-3-Chloro-2-propene-1-ol + NAD+ <=> cis-3-Chloroallyl aldehyde + NADH + H+ (R05234, EC 1.1.1.1). Catalysed by S-(hydroxymethyl)glutathione dehydrogenase / alcohol dehydrogenase: R9X41_07695.
* cis-3-Chloroallyl aldehyde => cis-3-Chloroacrylic acid. cis-3-Chloroallyl aldehyde + H2O <=> cis-3-Chloroacrylic acid + 2 H+ (R05238, EC 1.2.1.3). Catalysed by aldehyde dehydrogenase (NAD+): R9X41_06545.
